Organism: Bos taurus

Inferred computationally, by protein orthology, from the curated human pathway; names of forms and residue numbers follow that pathway's proteins.

Steps, following the curated links (steps without a link are placed after those that make their inputs):

Reaction 1: SLCO1A2 transports Cipro(1+) into the cytosol
Equation: Cipro(1+) [extracellular region] -> Cipro [cytosol] + H+ [cytosol]
Catalyst: SLCO1A2 [apical plasma membrane], transmembrane transporter activity
Where:
  Cipro(1+) = ciprofloxacin(1+)
  Cipro = ciprofloxacin zwitterion
Evidence (PubMed): 21824501, 17274666, 15832500

Reaction 2: ALB binds Cipro
Equation: Cipro + ALB -> Cipro:ALB
Location: extracellular region
Where:
  Cipro:ALB = complex of Cipro, ALB
Evidence (PubMed): 1864287, 28505497, 16602760, 22354288, 24913236, 31323489, 3158274
Followed by: step 3

Reaction 3: Cipro:ALB dissociates
Equation: Cipro:ALB -> Cipro + ALB
Location: extracellular region
Evidence (PubMed): 16602760, 22354288, 24913236
Followed by: step 7, step 4

Reaction 4: SLC22A1 transports Cipro into hepatic cell
Equation: Cipro [extracellular region] -> Cipro [cytosol]
Catalyst: SLC22A1 [basolateral plasma membrane], transmembrane transporter activity
Evidence (PubMed): 23545524, 19004926, 31004787
Followed by: step 5

Reaction 5: ABCG2 transports Cipro from hepatic cell to extracellular space
Equation: H2O [cytosol] + ATP [cytosol] + Cipro [cytosol] -> ADP [cytosol] + PI [cytosol] + Cipro [extracellular region]
Catalyst: ABCG2 tetramer [apical plasma membrane], ATPase-coupled transmembrane transporter activity (EC 7.2.2)
Where:
  PI = 1-phosphatidyl-1D-myo-inositol(1-)
  ABCG2 tetramer = complex of 4 HC-ABCG2
  HC-ABCG2: with L-cystine (cross-link) at 603
Evidence (PubMed): 15901800, 18200507, 17639028

Reaction 6: ABCG2 transports Cipro from intestinal cell to extracellular space
Equation: H2O [cytosol] + ATP [cytosol] + Cipro [cytosol] -> ADP [cytosol] + PI [cytosol] + Cipro [extracellular region]
Catalyst: ABCG2 tetramer [apical plasma membrane], ATPase-coupled transmembrane transporter activity (EC 7.2.2)
Evidence (PubMed): 21930826, 18200507, 15716365, 9283689, 11877335

Reaction 7: SLC22A1 transports Cipro into renal cell
Equation: Cipro [extracellular region] -> Cipro [cytosol]
Catalyst: SLC22A1 [basolateral plasma membrane], transmembrane transporter activity
Evidence (PubMed): 23545524, 8383921

Participating genes (4): ABCG2, ALB, SLC22A1, SLCO1A2

These steps make up the pathway: Ciprofloxacin ADME
Reactome R-BTA-9793528

Part of: Drug ADME

Evidence (PubMed): 20602455, 2369809, 2390430, 3292209, 15771225, 2549606, 1293050